A KEGG organism pathway
Organism: Sulfitobacter pontiacus (Prokaryotes > Bacteria > Alphaproteobacteria > Sulfitobacter)
Projected from a reference pathway through KEGG orthologs, so not all of it need apply to this organism.
Only part of this genome's gene assignments is listed here.

Genes:
- ligA (G6548_09395): NAD-dependent DNA ligase LigA [K01972; EC 6.5.1.2]
- dnaE (G6548_05850): DNA polymerase III subunit alpha [K02337; EC 2.7.7.7]
- G6548_00010: DNA polymerase III subunit beta [K02338; EC 2.7.7.7]
- G6548_09740: DNA polymerase III subunit chi [K02339; EC 2.7.7.7]
- G6548_00915: DNA polymerase III subunit delta [K02340; EC 2.7.7.7]
- G6548_07585: DNA polymerase III subunit delta' [K02341; EC 2.7.7.7]
- dnaQ (G6548_02055): DNA polymerase III subunit epsilon [K02342; EC 2.7.7.7]
- G6548_04940: 3'-5' exonuclease [K02342; EC 2.7.7.7]
- G6548_14570: DNA polymerase III subunit gamma/tau [K02343; EC 2.7.7.7]
- mutS (G6548_02135): DNA mismatch repair protein MutS [K03555]
- mutL (G6548_00530): DNA mismatch repair protein MutL [K03572]
- G6548_11840: exodeoxyribonuclease VII large subunit [K03601; EC 3.1.11.6]
- G6548_02650: exodeoxyribonuclease VII small subunit [K03602; EC 3.1.11.6]
- G6548_11660: UvrD-helicase domain-containing protein [K03657; EC 5.6.2.4]
- recJ (G6548_07185): single-stranded-DNA-specific exonuclease [K07462; EC 3.1.-.-]

The pathway described above: Mismatch repair - Sulfitobacter pontiacus
KEGG pathway spot03430
Class: Genetic Information Processing > Replication and repair
